# Bacterial secretion system - Hymenobacter cellulosivorans
KEGG pathway hcf03070
Organism: Hymenobacter cellulosivorans (Prokaryotes > Bacteria > Bacteroidota > Hymenobacter)
Derived from the reference map by orthology, which does not show that the pathway is active here.
Only part of this genome's gene assignments is listed here.
Class: Environmental Information Processing > Membrane transport

## Genes
* secA (MUN80_00690): preprotein translocase subunit SecA [K03070; EC 7.4.2.8]
* secE (MUN80_01070): preprotein translocase subunit SecE [K03073]
* secG (MUN80_19325): preprotein translocase subunit SecG [K03075]
* secY (MUN80_00895): preprotein translocase subunit SecY [K03076]
* ffh (MUN80_15070): signal recognition particle protein [K03106; EC 3.6.5.4]
* ftsY (MUN80_03430): fused signal recognition particle receptor [K03110]
* tatC (MUN80_04880): sec-independent protein translocase protein TatC [K03118]
* yajC (MUN80_05510): preprotein translocase subunit YajC [K03210]
* yidC (MUN80_23575): YidC/Oxa1 family membrane protein insertase [K03217]
* secDF (MUN80_00190): SecD/SecF fusion protein [K12257]
* MUN80_03175: TolC family protein [K12340]
* MUN80_06365: TolC family protein [K12340]
* MUN80_09670: TolC family protein [K12340]
